Organism: Arabidopsis thaliana
Source: MapMan bin assignment (MapMan store resource 532)

Primary active (187):
ABCA1, ABCA10, ABCA11, ABCA12, ABCA2, ABCA3, ABCA4, ABCA5, ABCA6, ABCA7, ABCA8, ABCA9, ABCB1, ABCB11, ABCB12, ABCB13, ABCB14, ABCB15, ABCB16, ABCB17, ABCB18, ABCB19, ABCB2, ABCB20, ABCB21,
ABCB22, ABCB23, ABCB24, ABCB25, ABCB26, ABCB27, ABCB28, ABCB29, ABCB3, ABCB4, ABCB5, ABCB6, ABCB7, ABCB9, ABCC1, ABCC10, ABCC11, ABCC12, ABCC13, ABCC14, ABCC15, ABCC2, ABCC3, ABCC4, ABCC5,
ABCC6, ABCC7, ABCC8, ABCC9, ABCD1, ABCD2, ABCG1, ABCG10, ABCG11, ABCG12, ABCG13, ABCG14, ABCG15, ABCG16, ABCG17, ABCG18, ABCG19, ABCG2, ABCG20, ABCG21, ABCG22, ABCG23, ABCG24, ABCG25, ABCG26,
ABCG27, ABCG28, ABCG29, ABCG3, ABCG30, ABCG31, ABCG32, ABCG33, ABCG34, ABCG35, ABCG37, ABCG38, ABCG39, ABCG4, ABCG40, ABCG41, ABCG42, ABCG43, ABCG5, ABCG6, ABCG7, ABCG8, ABCG9, ACA.l, ACA1,
ACA10, ACA11, ACA2, ACA4, ACA7, ACA8, ACA9, AHA10, ALA1, ALA2, ALA3, ALIS1, ALIS5, AT1G05780, AT1G16360, AT1G17500, AT1G26130, AT1G54280, AT1G54320, AT1G68710, AT1G72700, AT2G16510, AT2G25610, AT2G31710, AT3G13900,
AT3G22910, AT3G25610, AT3G27870, AT3G28710, AT3G28715, AT3G42050, AT3G58730, AT3G63380, AT4G02620, AT4G11730, AT4G26710, AT4G32530, AT5G46150, AT5G53010, AT5G55290, AVA-P1, AVA-P2, AVA-P4, AVP1, DET3, ECA1, ECA2, ECA3, ECA4, HA1,
HA11, HA2, HA3, HA4, HA5, HA6, HA7, HA8, HA9, HMA1, HMA2, HMA3, HMA4, HMA5, NAP12, PAA1, PAA2, PDR2, PEN3, PGP10, RAN1, TUF, VAB1, VAB2, VAB3,
VAG2, VATG3, VHA-A, VHA-A1, VHA-A2, VHA-A3, VHA-C3, VHA-E2, VHA-E3, VHP2;2, VMA10, VP2

Carrier-mediated (800):
PHT4;2, AT2G30460, AT5G19640, AT3G56160, SWEET10, CAX6, UMAMIT4, AT3G09330, NRT2:1, BOR5, SUT4, NHD2, AT3G25410, AT2G41190, PPT2, SAMC1, AT5G19700, AT4G38250, AT1G71900, AT1G73700, PIN8, AT5G16740, DTX35, UMAMIT12, OPT7,
AT4G21260, mSFC1, KEA3, PUP10, AT1G35350, AT2G18590, CAT7, ENT4, AT1G64650, YSL7, PUP4, SFP2, AT5G65000, SFP1, SULTR4;1, AT4G35335, AT5G26200, OCT5, SULTR1;2, LHT1, AT5G05820, AT2G26240, OPT8, UMAMIT37, LAX2,
MBAC1, AT3G59310, AT1G61740, SWEET4, AT4G09640, AT5G42420, AT5G10820, YSL6, NRAMP4, FUR1, SUT2, AT2G39130, G3Pp5, CCC1, AT1G51340, AAT1, UMAMIT23, AT1G76670, AT1G59740, UCP5, MTPA2, AT1G26730, PDE135, NRAMP6, OPT6,
AT5G02170, NRAMP1, AT1G79520, AT1G18010, AT1G33110, PM-ANT, YSL3, IRT1, UMAMIT45, AT5G10190, PHT1;1, UMAMIT8, PUP6, CHX2, CHX10, PMT2, AT4G03115, AT1G34020, UMAMIT24, UMAMIT13, PTR3, ZIF1, AT3G45690, UTR2, CHX16,
UMAMIT25, CLC-F, PHT3;3, AT1G72820, AT1G20925, AT5G65687, AT1G18940, ZIP1, AT1G63010, MSS1, CHX26, SUC5, UNE2, STP9, KEA6, SULTR3;4, SHB1, AT2G30300, AT5G19760, SGB1, PHT4;5, AT4G11440, KT1, AT5G25400, AT1G22550,
AT5G28470, AT3G43520, GONST5, AT5G59740, AT1G21070, ProT3, AT1G49960, AT3G19940, AT5G65980, UMAMIT40, AT3G01630, UPS3, AT1G76530, AT5G20090, AT3G20460, PHT1;6, CAX5, AT2G34350, AT5G17700, PHT1;8, PTR4, CAT8, AT5G44050, AT1G33440, PUP8,
AT1G64150, AT3G05165, ERDL6, UMAMIT11, AT2G28120, TRH1, AT5G14940, TIC21, NAT7, AT5G11230, AAC3, AT1G12500, AT4G34950, ATPUP13, AT4G38730, AT5G11960, KUP10, AT1G65550, chx28, ZIP4, KEA2, AT5G64500, NRT2.7, AT5G25040, GTR2,
AT1G15170, AT2G40460, NDT1, AT4G36790, AT1G34470, STP11, NHX2, NRT2.4, AZG2, UMAMIT14, SWEET11, SWEET3, AT1G33090, CLC-C, AT3G62270, STP7, NAT8, APC1, STP2, STP6, AT3G51870, ANTR2, UMAMIT1, UMAMIT16-psi, AT1G18000,
AT1G66760, APC3, UTR1, AT2G34020, AT1G69860, CHX6B, AT3G09340, AT3G58060, MHX, UMAMIT9, AT2G38510, AT5G18840, AT5G54860, AT3G49310, AST56, AT1G22570, DIT2.1, AAP5, PUP14, STP14, AT4G22790, AT3G05155, WAT1, MTM1, AT1G21140,
AT1G66780, ZIP5, AT1G15160, PUP19, UMAMIT34, AT1G68650, AT1G48230, SAMTL, DiT2.2, AT1G11670, AT4G05140, AT1G72130, PUP16, UMAMIT44, AT1G64820, CHX14, AT4G27870, AT1G50740, AT1G64890, NRT2.5, CUE1, G3Pp4, PGLCT, NRT1.8, NAXT1,
UMAMIT33, EIR1, SULTR3;2, AT2G30160, AT1G15150, AT1G67300, UTR3, PMT6, OCT6, CCX4, UMAMIT2, AT3G47980, AT1G48640, AT5G61520, TAAC, AT2G39210, AT3G06450, PIN7, IRT2, MEB2, AT2G33280, AT5G25050, KUP5, CAX1, AT5G15640,
MEB1, AT4G19450, LAX3, AT1G19450, AT1G12600, NRAMP5, UMAMIT22, OCT1, ZIP10, PROT2, UTR6, PHT1;2, AT2G04620, PUP18, AT4G03950, LrgB, AT2G03260, ATCHX13, AT1G61270, AAP2, AT5G07630, AT4G14695, HAK5, AT5G59250, AT5G19500,
AT4G11810, CHX15, AT1G25530, AT2G16800, IREG1, PTR6, AAP8, CHX25, AT1G76520, AT1G29025, GONST3, CHX17, SAG29, AT2G03250, STP4, AT1G33080, KEA1, KEA4, AT2G04090, PUT2, AT4G21910, AT1G61890, AT5G64970, NRT1.1, RSH2,
AT3G54450, AT3G02690, AT2G04070, AAC2, AT2G22730, AT2G38100, LHT7, NDT2, AT5G17523, AT5G36290, PHT1;3, YSL4, ZIP2, ENT7, CAT5, NHX5, AT4G35080, AT2G48020, AT3G28960, AT5G04160, AT3G59340, AT3G26590, CAT2, AT1G06890, NHX8,
SWEET13, ATCHX1, AT2G18480, AT1G04570, IRT3, GTR1, CHX23, AT5G13400, ENT6, APE2, AT5G02180, AT3G20240, AT1G14040, PNC2, UMAMIT19, AT2G33260, AT2G32040, NRAMP2, AT5G62730, AT1G54730, SWEET2, AT1G14560, AT2G04066, AT1G02630, AT5G62890,
AT3G45710, KUP3, AT3G45720, AT3G23870, OPT5, AT3G05400, PHT3;2, AT4G13800, NHX1, NHX6, AT3G45700, ANT1, G3Pp3, PHT1;9, AT3G25190, SWEET14, ESL1, UMAMIT17, UTR5, UPS4, AT3G54830, AT3G03620, AT5G49130, AT1G74780, MTP11,
FOLT1, AT5G46040, AT3G20510, ZIP3, AT3G55640, NST-K1, AT1G78560, UMAMIT35, LHT2, AT2G20780, IAR1, CLC-D, AT1G60160, MEE15, UMAMIT20, SULTR3;5, AT5G41760, RMV1, AT4G21250, ALF5, SULTR1;1, AT3G21670, AT4G23030, AT5G50520, YSL8,
KEA5, NRT2.2, AT3G01760, AT5G45275, TDT, AT4G09810, AT4G27720, AT1G53210, ENT1, OCT4, UCP3, ADNT1, AT3G30390, MOT2, ATCHX5, PUP15, AT1G80510, AT1G69480, UMAMIT32, GPT2, UMAMIT7, AT1G78180, PTR2, NHD1, CHX21,
AT5G65380, AT2G26690, AT2G21120, AT1G15180, NRT1.9, AT5G48970, AT1G07025, NRAMP3, AT2G34190, KUP11, AT5G14120, AT5G45450, AT4G38050, Mfl1, SWEET6, AT1G22540, UPS1, AT3G01930, PNC1, AT4G15010, AAP4, AT1G80530, CAX3, NTT1, DIC2,
PTR1, ERD6, PUP11, SUC1, PUT5, AT1G27040, AT3G15380, AT2G16980, AT1G53660, SWEET12, AT2G47830, UTr7, G3Pp1, AT1G74240, IREG3, DTX1, AT5G65990, MOT1, PHT1;5, ZIFL1, BASS2, ZIP9, OCT3, CHX4, PTR5,
BOR4, AT2G23093, PUT4, AT3G12100, UMAMIT36, APC2, AT2G25520, AAP1, AT2G16660, DiT1, AT3G07080, AT3G08650, NRT1:2, AT4G00350, NHX4, SWEET1, AT1G02260, AT4G05590, AAP6, UMAMIT30, KT2, AT2G17500, AT3G05160, BOU, AT1G47670,
ZF14, CLC-A, AT3G59320, NFD4, AT4G13590, AT5G26250, AT1G72125, AT2G04050, AT1G51610, RCP1, NiaP, CAX4, SULTR4;2, AT4G08895, AT2G16990, PIN1, CAX11, SUC9, SULTR3;1, AT1G67640, SWEET9, AAC1, EDS5, TMT1, AZG1,
NRT2.3, SWEET7, AT4G18220, YSL1, CHX24, GONST1, CHX3, SAMC2, UMAMIT21, PHT4;3, NRT1.6, AAP3, AT4G32510, GONST4, INT4, UMAMIT47, LAX1, CHX18, ATCHX8, SIAR1, ZIFL2, AT3G53960, CAT3, AT3G16180, AT4G04760,
CAX9, AT2G04080, AT4G04750, AT5G10420, AT5G52450, NCS1, AT1G71090, AT5G14880, TMT2, SUC8, CAT4, NRT1.7, PHT1;4, CHX11, GONST2, ZIP12, FRD3, AT1G23300, PUMP1, AT5G17850, AT3G23550, ATNTT2, UMAMIT26, AtVEX1, CLT3,
CHX19, UMAMIT46, MTPA1, PUP3, AT4G32140, AT3G05150, STP1, AT1G47530, INT2, SHS1, UCP2, AT1G08900, CHX12, UMAMIT41, AT5G42210, AT4G32272, PHO1;H1, AT4G26180, PUP2, AT4G22840, BOR1, AT4G18205, AT3G25260, AT3G11320, AT2G43240,
AT2G34355, AT5G52050, CHX27, PUP5, AUX1, UMAMIT29, UMAMIT42, AT2G03240, CLC-E, ZIP11, PHT3;1, NRT1.5, AT2G36630, AT3G21690, UMAMIT38, VIT1, KUP6, PHO1, HKT1, PHT1;7, AT1G72140, NAT12, AT3G43630, AT4G22990, KUP7,
UPS2, AT3G10290, AT3G45660, PHT2;1, ER-ANT1, AT3G25280, AT1G71680, AT1G34580, AT2G34030, KUP9, AT2G05760, AT1G07030, UMAMIT10, AT5G41800, AT2G34360, SUC6, PIN5, AT4G21903, AT5G25420, AT1G08890, SWEET8, AT5G17630, AT1G25520, AT5G01990, UMAMIT31,
INT3, UMAMIT3, AT1G57980, AT5G25430, AT4G27850, PUP7, AT2G28315, AT5G38030, PIN6, AT3G26670, AT3G09990, SWEET17, AAP7, AT1G16310, AT1G52190, CLT2, PUT1, OPT9, OPT2, PUP17, PIN4, AT5G38820, ATCHX7, AT1G71140, AT2G25737,
AT2G37890, OCT2, UMAMIT28, AT3G59330, AT2G40420, SUC7, AT2G37900, STP12, G3Pp2, ZAT, CAX7, AT5G62720, BAC2, INT1, UMAMIT15, OPT4, AT5G11570, AT1G77610, PMT5, AT3G29060, DUR3, AT4G38380, NRT2.6, ZIP7, TMT3,
AT3G53940, NHX3, AT4G08878, UPS5, CHX6A, AT1G11540, PMT1, PUP1, SUC2, AT3G21390, PHT4;6, UMAMIT43-psi, CLT1, AT2G38330, MTPB1, CAX2, AT2G21340, YSL2, AT2G04100, GPT1, AT5G17010, AT5G50630, OPT1, AT5G33280, CLC-B,
PXN, PHT4;1, PUP12, SULTR2;1, AT2G14695, AT2G46320, AT5G15240, AT1G76800, AT1G71870, CHX9, AT3G43660, UMAMIT27, BAT5, AT3G14410, AT1G72120, PROT1, AST91, SWEET16, AT3G56200, AT3G17430, AT1G29020, AT1G79710, AT3G20870, SULTR1;3, AT1G05030,
CHX20, VGT1, AT1G68570, ZIP6, IREG2, SOS1, AT4G22310, BAT1, CAT9, UMAMIT6, YSL5, AT3G01350, AT4G32390, OPT3, AT1G08230, AT2G26360, DIC3, AT1G33100, ADS1, AT5G49990, AT2G42005, TT12, PIN3, AT3G45680, CAT6

Channels (184):
ALMT1 ALMT12 ALMT6 ALMT9 AMT1;1 AMT1;2 AMT1;3 AMT1;4 AMT1;5 AMT2 AT1G08440 AT1G09575 AT1G10090 AT1G11960 AT1G18420 AT1G25480 AT1G29820 AT1G29830 AT1G32090 AT1G57610 AT1G62320 AT1G68600 AT1G69450 AT1G73020 AT2G04305
AT2G16460 AT2G17000 AT2G17010 AT2G23790 AT2G27240 AT2G41050 AT2G41705 AT2G42950 AT2G45870 AT2G48060 AT3G11680 AT3G21620 AT3G51090 AT3G54510 AT3G61320 AT4G00290 AT4G00910 AT4G02900 AT4G04340 AT4G15430 AT4G17585 AT4G20100 AT4G22120 AT4G32060 AT4G35870
AT4G36820 AT4G36850 AT5G02940 AT5G03345 AT5G09720 AT5G42610 AT5G43745 AT5G46600 AT5G46610 AT5G49960 AT5G66650 ATGLR1.2 BETA-TIP CNBT1 CNGC1 CNGC10 CNGC11 CNGC12 CNGC13 CNGC14 CNGC15 CNGC16 CNGC17 CNGC18 CNGC19
CNGC3 CNGC4 CNGC5 CNGC6 CNGC7 CNGC8 CNGC9 COPT1 COPT2 COPT3 COPT4 COPT5 COPT6 DELTA-TIP DND1 ERD4 GAMMA-TIP GLR1.1 GLR1.3 GLR1.4 GLR2 GLR2.1 GLR2.2 GLR2.3 GLR2.4
GLR2.5 GLR2.6 GLR2.7 GLR2.8 GLR2.9 GLR3.3 GLR3.4 GLR3.5 GLR3.6 GLR5 GLUR2 GORK HYP1 KAT1 KAT2 KAT3 KCO1 KCO2 KCO3 KCO5 KCO6 KT1 KT2/3 KT5 MCA1
MCA2 MGT1 MGT10 MGT2 MGT3 MGT4 MGT5 MGT6 MGT7 MGT9 MSL10 MSL2 MSL3 MSL4 MSL5 MSL6 MSL9 NIP1;2 NIP2;1 NIP3;1 NIP4;1 NIP4;2 NIP5;1 NIP6;1 NIP7;1
NLM1 OZS1 PIP1;4 PIP1;5 PIP1A PIP1B PIP1C PIP2;4 PIP2;5 PIP2;8 PIP2A PIP2B PIP2E PIP3 RD28 RXW8 SIP1;2 SIP1A SIP2;1 SKOR SLAH1 SLAH2 SLAH3 SLAH4 SPIK
TIP1;3 TIP2 TIP2;2 TIP2;3 TIP3;1 TIP4;1 TIP5;1 TPC1 TPK4

Porins (13):
- AT1G20816 (outer envelope pore-like protein)
- AT1G45170 (outer envelope pore 24B-like protein)
- AT1G76405 (outer envelope pore 21B-like protein)
- AT2G17695 (outer envelope protein)
- AT3G57990 (uncharacterized protein)
- AT5G37610 (Eukaryotic porin family protein)
- AT5G42960 (outer envelope pore 24B-like protein)
- OEP37 (chloroplast outer envelope protein 37)
- VDAC1 (voltage dependent anion channel 1)
- VDAC2 (voltage dependent anion channel 2)
- VDAC3 (voltage dependent anion channel 3)
- VDAC4 (voltage dependent anion channel 4)
- VDAC5 (voltage dependent anion channel 5)

MapMan bin: Solute transport
Identifier: 24
Child terms with annotated genes: Solute transport > primary active transport (187); Solute transport > carrier-mediated transport (800); Solute transport > channels (184); Solute transport > porins (13)
